Urea cycle in Selenomonas noxia F0398
Subsystem of AGORA2 Selenomonas noxia F0398, a genome-scale metabolic model of Selenomonas noxia F0398, version 2.01. It holds 5 reactions and 5 genes.

1. N-acetylglutamate synthase, EC 2.3.1.1
   Acetyl-CoA + L-glutamate → N-acetyl-L-glutamate(2-) + CoA + H+  (cytosol)
   Genes: HMPREF9432_RS03580 or HMPREF9432_RS03270

2. N-acetyl-g-glutamyl-phosphate reductase, EC 1.2.1.38
   2-acetamido-5-oxopentanoate + NADP+ + phosphate ⇌ N-acetyl-L-gamma-glutamyl phosphate(3-) + H+ + NADPH  (cytosol)
   Genes: HMPREF9432_RS03575

3. L-Glutamate 5-Semialdehyde Dehydratase (Spontaneous)
   L-Glutamate 5-semialdehyde → 1-Pyrroline-5-carboxylate + H2O + H+  (cytosol)

4. ornithine carbamoyltransferase, EC 2.1.3.3
   Carbamoyl phosphate + Ornithine ⇌ L-citrulline + H+ + phosphate  (cytosol)
   Genes: HMPREF9432_RS03595

5. Spermidine Synthase, EC 2.5.1.16
   S-Adenosylmethioninamine + Putrescine → 5-Methylthioadenosine + H+ + Spermidine  (cytosol)
   Genes: HMPREF9432_RS04045